Riboflavin/FAD biosynthesis in Hahella chejuensis KCTC 2396

Genome GCF_000012985.1 (Gammaproteobacteria); 7 of 12 orthologous groups present.

- ribA, GTP cyclohydrolase II (COG0807; EC 3.5.4.25): HCH_RS26325 (WP_011399576.1, 207 aa), HCH_RS26780 (WP_011399664.1, 378 aa)
- RibD1, Diaminohydroxyphosphoribosylaminopyrimidine deaminase (COG0117; EC 3.5.4.26): HCH_RS26790 (WP_011399666.1, 362 aa), HCH_RS34585 (WP_202945300.1, 49 aa), HCH_RS34590 (WP_202945301.1, 50 aa)
- RibD2, 5-amino-6-(5-phosphoribosylamino)uracil reductase (COG1985; EC 1.1.1.193): HCH_RS26790 (WP_011399666.1, 362 aa)
- RibB, 3,4-dihydroxy-2-butanone 4-phosphate synthase (COG0108; EC 4.1.99.12): HCH_RS06235 (WP_041598464.1, 220 aa), HCH_RS26780 (WP_011399664.1, 378 aa)
- RibE, 6,7-dimethyl-8-ribityllumazine synthase (COG0054; EC 2.5.1.78): HCH_RS26775 (WP_011399663.1, 158 aa)
- RibC, Riboflavin synthase (COG0307; EC 2.5.1.9): HCH_RS12085 (WP_238384992.1, 229 aa), HCH_RS26785 (WP_011399665.1, 222 aa)
- RibF1, FAD synthase (COG0196; EC 2.7.7.2): HCH_RS26695 (WP_041598959.1, 320 aa)
Not found in this genome: gch3 (COG2429), ArfB (COG1402), RibCA (COG1731), RifK (COG1339), RibL (COG0615)
